phosphate acquisition

Organism: Rosa multiflora
Source: RmultifloraCyc enzyme list, placed on PMN pathways by enzyme name (computationally predicted pathway/genome database)

Identifier: PWY-6348
Pathway class: Phosphorus Compound Metabolism
Evidence in the reference record: computational

Summary (from the reference record of this pathway):
General Background Plant growth and development requires macro and micronutrients, some of which are available only from external sources like the soil in which they grow. Phosphorous is one such essential macronutrient, it is usually absorbed and utilized by the plants in the form of phosphate (also known as inorganic phosphate, or Pi) [PMID 18713395]. Many soils are deficient in phosphate, leading to phosphate starvation for plants growing in them. Plants develop several strategies to overcome phosphate limitation, including morphological, biochemical and physiological responses to enhance the acquisition of this vital macronutrient. These combined responses enhance the chances of plants to survive the prospects of phosphate starvation. Due to continous leaching, ancient soils are known to become limited in the availability of phosphate. Once absorbed, the phosphate is utilized inside the cells at optimum cellular concentration for the various developmental and biochemical processes. Phosphate acquisition is a complicated process and has various modified routes. The phosphate homeostasis is maintained by acquisition, limited consumption and effective recycling, when the supply and demand is not equitable. The molecular basis for these strategies is being studied in a number of species [PMID 19168668]. The Gulf Ryegrass is an ideal model plant as it hyperaccumulates phosphate utilizing multiple acquisition and mobilization systems under varying phosphate regimes [PMID 1882180]. In some plants the chief enzymes that partcipate in the transport and recycling of phosphate are developmentally regulated [PMID 12021284]. About This Pathway The Purple Acid Phosphatases (PAP's) are said to play a role in phosphate salvaging when cells are depleted or starved of phosphate and under oxidative stress. Thus PAP's are crucial for the cellular metabolism and energy transduction processes. PAP's have also been isolated from mammalian and fungal sources, although the physiological function of these enzymes has yet to be established [PMID 10510276]. Genes encoding such enzymes are also present in some bacteria, including cyanobacteria, but their role is not clear. It has been suggested that they prevent damage caused by generated by invaded host cells (mycobacteria) or by the light-harvesting complex (cyanobacteria) [PMID 11024303]. However, the enzyme of Burkholderia cenocepacia J2315 is induced by lack of phosphate and excreted from the cell, suggesting it may be involved in phosphate acquisition [PMID 19376213]. The PAP enzymes may exist in two forms: the inactive purple form, where the redox-active iron is in the ferric state, and the active pink form, where the iron is reduced to the ferrous state.The PAP's are expressed in a tissue specific manner and often exist as isozymes [PMID 16244908, 15375722]. The isozymes exhibit variation in molecular structure, substrate specficity and localization. Some PAP's, such as alkaline peroxidase / purple acid phosphatase from Solanum lycopersicum, are multifunctional enzymes that have both a purple acid phosphatase and an alkaline peroxidase function. These enzymes are hypothesized to function in the production of reactive oxygen species (ROS) [PMID 12473124]. The phosphatase and oxygen radical-generating activities of PAP's are functionally independent, similar to those of mammalian PAP [PMID 11890682].

Reaction steps:
1. a phosphate monoester + H2O => an alcohol + phosphate (EC 3.1.3.2; ACID-PHOSPHATASE-RXN)
   enzyme: acid phosphatase / phosphotransferase, encoded by RMU_CO8483119.1_G000001, RMU_SC0014731.1_G000001, RMU_SC0000449.1_G000054, RMU_SC0000496.1_G000007, RMU_SC0000524.1_G000032, RMU_SC0000533.1_G000006, RMU_SC0006064.1_G000007, RMU_SC0019189.1_G000001, RMU_SC0006211.1_G000007, RMU_SC0006214.1_G000005, RMU_SC0006214.1_G000006, RMU_SC0000734.1_G000001, RMU_SC0006413.1_G000013, RMU_SC0021557.1_G000002, RMU_SC0021557.1_G000005, RMU_SC0022454.1_G000004, RMU_SC0023098.1_G000001, RMU_SC0006892.1_G000004, RMU_SC0001246.1_G000001, RMU_SC0007224.1_G000001, RMU_SC0030540.1_G000001, RMU_SC0031744.1_G000001, RMU_SC0001827.1_G000003, RMU_SC0007570.1_G000003, RMU_SC0040155.1_G000001, RMU_SC0002224.1_G000017, RMU_SC0002235.1_G000065, RMU_SC0002501.1_G000007, RMU_SC0002501.1_G000009, RMU_SC0002501.1_G000015, RMU_SC0002520.1_G000008, RMU_SC0002539.1_G000114, RMU_SC0008415.1_G000002, RMU_SC0002769.1_G000001, RMU_SC0002962.1_G000011, RMU_SC0003605.1_G000010, RMU_SC0003848.1_G000018, RMU_SC0003848.1_G000021, RMU_SC0003855.1_G000001, RMU_CO8296429.1_G000001, RMU_SC0010851.1_G000001, RMU_SC0004313.1_G000002, RMU_CO8351693.1_G000001, RMU_SC0004769.1_G000010, RMU_SC0004769.1_G000014, RMU_SC0012140.1_G000022, RMU_CO8381351.1_G000001, RMU_SSC0000226.1_G000024, RMU_SC0005257.1_G000004, RMU_SSC0000294.1_G000001, RMU_SSC0000410.1_G000046
   enzyme: acid phosphatase, encoded by RMU_CO8483593.1_G000001, RMU_SC0000965.1_G000020

Genes (53): RMU_CO8483119.1_G000001, RMU_CO8483593.1_G000001, RMU_SC0014731.1_G000001, RMU_SC0000449.1_G000054, RMU_SC0000496.1_G000007, RMU_SC0000524.1_G000032, RMU_SC0000533.1_G000006, RMU_SC0006064.1_G000007, RMU_SC0019189.1_G000001, RMU_SC0006211.1_G000007, RMU_SC0006214.1_G000005, RMU_SC0006214.1_G000006, RMU_SC0000734.1_G000001, RMU_SC0006413.1_G000013, RMU_SC0021557.1_G000002, RMU_SC0021557.1_G000005, RMU_SC0000965.1_G000020, RMU_SC0022454.1_G000004, RMU_SC0023098.1_G000001, RMU_SC0006892.1_G000004, RMU_SC0001246.1_G000001, RMU_SC0007224.1_G000001, RMU_SC0030540.1_G000001, RMU_SC0031744.1_G000001, RMU_SC0001827.1_G000003, RMU_SC0007570.1_G000003, RMU_SC0040155.1_G000001, RMU_SC0002224.1_G000017, RMU_SC0002235.1_G000065, RMU_SC0002501.1_G000007, RMU_SC0002501.1_G000009, RMU_SC0002501.1_G000015, RMU_SC0002520.1_G000008, RMU_SC0002539.1_G000114, RMU_SC0008415.1_G000002, RMU_SC0002769.1_G000001, RMU_SC0002962.1_G000011, RMU_SC0003605.1_G000010, RMU_SC0003848.1_G000018, RMU_SC0003848.1_G000021, RMU_SC0003855.1_G000001, RMU_CO8296429.1_G000001, RMU_SC0010851.1_G000001, RMU_SC0004313.1_G000002, RMU_CO8351693.1_G000001, RMU_SC0004769.1_G000010, RMU_SC0004769.1_G000014, RMU_SC0012140.1_G000022, RMU_CO8381351.1_G000001, RMU_SSC0000226.1_G000024, RMU_SC0005257.1_G000004, RMU_SSC0000294.1_G000001, RMU_SSC0000410.1_G000046
